Organism: Ktedonosporobacter rubrisoli. Proteins placed by automatic annotation (unreviewed entries).

Sub-pathway: D-glyceraldehyde 3-phosphate and glycerone phosphate from D-tagatose 6-phosphate
Step 2 of 2: tagatose-bisphosphate aldolase (EC 4.1.2.40). Genes: EPA93_23425 (A0A4P6JV02)
  D-tagatofuranose 1,6-bisphosphate = D-glyceraldehyde 3-phosphate + dihydroxyacetone phosphate [RHEA:22948]

Pathway: D-tagatose 6-phosphate degradation (carbohydrate metabolism) in Ktedonosporobacter rubrisoli.
